# Lipid metabolism > phytosterol biosynthesis > plant sterol pathway > cyclopropylsterol isomerase (CPI)

Organism: Anthoceros agrestis
Source: MapMan bin assignment (PLAZA 5.0)

Genes assigned to this bin (2):
- AagrBONN_evm.TU.Sc2ySwM_117.1130
- AagrBONN_evm.TU.Sc2ySwM_362.2466

Identifier: 5.5.1.8
Parent bin: Lipid metabolism > phytosterol biosynthesis > plant sterol pathway
